# LOC107794330 targets (part 2 of 2)

Organism: Nicotiana tabacum
Source: PlantRegMap

Genes with the motif in their promoter, continued:
LOC107796950, LOC107797033, LOC107797042, LOC107797063, LOC107797064, LOC107797072, LOC107797182, LOC107797188, LOC107797237, LOC107797265, LOC107797273, LOC107797277, LOC107797326, LOC107797332, LOC107797348, LOC107797384, LOC107797404, LOC107797440, LOC107797444, LOC107797594, LOC107797740, LOC107797772, LOC107797792, LOC107797906, LOC107797928,
LOC107797948, LOC107798017, LOC107798115, LOC107798135, LOC107798142, LOC107798191, LOC107798221, LOC107798428, LOC107798464, LOC107798466, LOC107798495, LOC107798547, LOC107798584, LOC107798598, LOC107798643, LOC107798644, LOC107798661, LOC107798734, LOC107798774, LOC107798776, LOC107798784, LOC107798788, LOC107798812, LOC107798836, LOC107798838,
LOC107798872, LOC107798884, LOC107798894, LOC107799002, LOC107799015, LOC107799062, LOC107799120, LOC107799211, LOC107799215, LOC107799285, LOC107799288, LOC107799314, LOC107799338, LOC107799380, LOC107799392, LOC107799462, LOC107799510, LOC107799511, LOC107799584, LOC107799585, LOC107799619, LOC107799636, LOC107799659, LOC107799667, LOC107799691,
LOC107799722, LOC107799800, LOC107799817, LOC107799874, LOC107799888, LOC107799938, LOC107800017, LOC107800034, LOC107800101, LOC107800104, LOC107800142, LOC107800143, LOC107800167, LOC107800172, LOC107800240, LOC107800338, LOC107800398, LOC107800415, LOC107800426, LOC107800560, LOC107800607, LOC107800691, LOC107800719, LOC107800759, LOC107800770,
LOC107800806, LOC107800869, LOC107800911, LOC107800920, LOC107800950, LOC107800953, LOC107800956, LOC107801034, LOC107801055, LOC107801080, LOC107801128, LOC107801175, LOC107801199, LOC107801246, LOC107801272, LOC107801304, LOC107801309, LOC107801313, LOC107801326, LOC107801338, LOC107801341, LOC107801383, LOC107801391, LOC107801470, LOC107801489,
LOC107801515, LOC107801579, LOC107801610, LOC107801619, LOC107801653, LOC107801725, LOC107801727, LOC107801790, LOC107801817, LOC107801823, LOC107801848, LOC107801854, LOC107801859, LOC107801863, LOC107801883, LOC107801938, LOC107801977, LOC107802039, LOC107802085, LOC107802117, LOC107802133, LOC107802137, LOC107802152, LOC107802162, LOC107802178,
LOC107802184, LOC107802213, LOC107802239, LOC107802313, LOC107802315, LOC107802324, LOC107802329, LOC107802409, LOC107802428, LOC107802460, LOC107802566, LOC107802567, LOC107802586, LOC107802587, LOC107802626, LOC107802670, LOC107802720, LOC107802752, LOC107802777, LOC107802830, LOC107802839, LOC107802878, LOC107802881, LOC107802925, LOC107802930,
LOC107802993, LOC107803083, LOC107803119, LOC107803149, LOC107803181, LOC107803311, LOC107803339, LOC107803389, LOC107803391, LOC107803395, LOC107803400, LOC107803412, LOC107803424, LOC107803436, LOC107803455, LOC107803472, LOC107803481, LOC107803507, LOC107803534, LOC107803572, LOC107803584, LOC107803609, LOC107803685, LOC107803696, LOC107803718,
LOC107803747, LOC107803751, LOC107803768, LOC107803800, LOC107803801, LOC107803804, LOC107803813, LOC107803873, LOC107803933, LOC107803958, LOC107803969, LOC107804031, LOC107804077, LOC107804082, LOC107804136, LOC107804139, LOC107804223, LOC107804269, LOC107804274, LOC107804281, LOC107804314, LOC107804390, LOC107804414, LOC107804437, LOC107804452,
LOC107804485, LOC107804564, LOC107804571, LOC107804603, LOC107804639, LOC107804695, LOC107804802, LOC107804811, LOC107804839, LOC107804913, LOC107804923, LOC107804928, LOC107804947, LOC107804969, LOC107804981, LOC107804986, LOC107804988, LOC107805014, LOC107805049, LOC107805137, LOC107805158, LOC107805181, LOC107805253, LOC107805285, LOC107805298,
LOC107805356, LOC107805476, LOC107805493, LOC107805629, LOC107805636, LOC107805649, LOC107805656, LOC107805662, LOC107805745, LOC107805832, LOC107805847, LOC107805881, LOC107805889, LOC107805914, LOC107805967, LOC107806014, LOC107806017, LOC107806026, LOC107806054, LOC107806077, LOC107806096, LOC107806149, LOC107806151, LOC107806273, LOC107806363,
LOC107806364, LOC107806391, LOC107806501, LOC107806594, LOC107806599, LOC107806677, LOC107806733, LOC107806749, LOC107806844, LOC107806978, LOC107807056, LOC107807064, LOC107807076, LOC107807135, LOC107807136, LOC107807139, LOC107807194, LOC107807212, LOC107807214, LOC107807235, LOC107807303, LOC107807326, LOC107807349, LOC107807402, LOC107807425,
LOC107807446, LOC107807476, LOC107807588, LOC107807632, LOC107807704, LOC107807723, LOC107807752, LOC107807762, LOC107807804, LOC107807903, LOC107807911, LOC107807929, LOC107807933, LOC107807938, LOC107807966, LOC107808033, LOC107808117, LOC107808264, LOC107808306, LOC107808367, LOC107808372, LOC107808395, LOC107808513, LOC107808516, LOC107808523,
LOC107808547, LOC107808556, LOC107808567, LOC107808571, LOC107808602, LOC107808609, LOC107808630, LOC107808631, LOC107808730, LOC107808753, LOC107808765, LOC107808800, LOC107808936, LOC107808987, LOC107808988, LOC107809072, LOC107809091, LOC107809098, LOC107809139, LOC107809166, LOC107809168, LOC107809187, LOC107809232, LOC107809258, LOC107809271,
LOC107809305, LOC107809337, LOC107809351, LOC107809355, LOC107809392, LOC107809517, LOC107809568, LOC107809581, LOC107809587, LOC107809683, LOC107809722, LOC107809742, LOC107809822, LOC107809841, LOC107809869, LOC107809942, LOC107809974, LOC107809980, LOC107809987, LOC107810002, LOC107810024, LOC107810077, LOC107810155, LOC107810196, LOC107810232,
LOC107810261, LOC107810275, LOC107810364, LOC107810430, LOC107810440, LOC107810447, LOC107810489, LOC107810498, LOC107810526, LOC107810531, LOC107810532, LOC107810548, LOC107810555, LOC107810557, LOC107810571, LOC107810632, LOC107810667, LOC107810674, LOC107810739, LOC107810745, LOC107810790, LOC107810794, LOC107810803, LOC107810847, LOC107810853,
LOC107810875, LOC107810880, LOC107810900, LOC107810995, LOC107811028, LOC107811033, LOC107811088, LOC107811210, LOC107811332, LOC107811337, LOC107811394, LOC107811396, LOC107811419, LOC107811436, LOC107811447, LOC107811465, LOC107811479, LOC107811516, LOC107811519, LOC107811551, LOC107811587, LOC107811636, LOC107811686, LOC107811703, LOC107811726,
LOC107811776, LOC107811778, LOC107811809, LOC107811845, LOC107811855, LOC107811863, LOC107811891, LOC107811949, LOC107811962, LOC107812022, LOC107812037, LOC107812081, LOC107812109, LOC107812191, LOC107812193, LOC107812216, LOC107812262, LOC107812280, LOC107812350, LOC107812359, LOC107812409, LOC107812412, LOC107812426, LOC107812429, LOC107812519,
LOC107812610, LOC107812636, LOC107812670, LOC107812805, LOC107812925, LOC107812967, LOC107812995, LOC107813026, LOC107813036, LOC107813082, LOC107813096, LOC107813104, LOC107813120, LOC107813131, LOC107813268, LOC107813271, LOC107813280, LOC107813288, LOC107813301, LOC107813422, LOC107813435, LOC107813462, LOC107813471, LOC107813497, LOC107813517,
LOC107813612, LOC107813677, LOC107813697, LOC107813713, LOC107813721, LOC107813724, LOC107813782, LOC107813786, LOC107813864, LOC107813876, LOC107813905, LOC107813916, LOC107813917, LOC107813930, LOC107814068, LOC107814129, LOC107814159, LOC107814186, LOC107814203, LOC107814242, LOC107814297, LOC107814310, LOC107814320, LOC107814349, LOC107814390,
LOC107814471, LOC107814473, LOC107814565, LOC107814566, LOC107814609, LOC107814610, LOC107814618, LOC107814625, LOC107814724, LOC107814732, LOC107814737, LOC107814755, LOC107814756, LOC107814761, LOC107814774, LOC107814801, LOC107814881, LOC107814897, LOC107814932, LOC107814997, LOC107814999, LOC107815051, LOC107815062, LOC107815079, LOC107815118,
LOC107815157, LOC107815177, LOC107815205, LOC107815218, LOC107815222, LOC107815256, LOC107815259, LOC107815333, LOC107815434, LOC107815545, LOC107815573, LOC107815600, LOC107815627, LOC107815642, LOC107815643, LOC107815648, LOC107815654, LOC107815687, LOC107815699, LOC107815702, LOC107815717, LOC107815740, LOC107815755, LOC107815756, LOC107815767,
LOC107815776, LOC107815799, LOC107815812, LOC107815831, LOC107815852, LOC107815929, LOC107815966, LOC107815976, LOC107816102, LOC107816150, LOC107816236, LOC107816300, LOC107816305, LOC107816420, LOC107816443, LOC107816484, LOC107816547, LOC107816559, LOC107816563, LOC107816613, LOC107816619, LOC107816661, LOC107816707, LOC107816768, LOC107816778,
LOC107816784, LOC107816816, LOC107816820, LOC107816964, LOC107817000, LOC107817016, LOC107817032, LOC107817075, LOC107817113, LOC107817198, LOC107817200, LOC107817230, LOC107817270, LOC107817277, LOC107817358, LOC107817386, LOC107817413, LOC107817419, LOC107817426, LOC107817454, LOC107817471, LOC107817482, LOC107817539, LOC107817549, LOC107817553,
LOC107817598, LOC107817650, LOC107817686, LOC107817730, LOC107817788, LOC107817794, LOC107817803, LOC107817807, LOC107817809, LOC107817810, LOC107817848, LOC107817871, LOC107817929, LOC107817957, LOC107817969, LOC107817981, LOC107818015, LOC107818088, LOC107818115, LOC107818172, LOC107818182, LOC107818208, LOC107818217, LOC107818252, LOC107818292,
LOC107818311, LOC107818333, LOC107818380, LOC107818433, LOC107818443, LOC107818452, LOC107818456, LOC107818505, LOC107818617, LOC107818634, LOC107818668, LOC107818792, LOC107818846, LOC107818849, LOC107818859, LOC107818862, LOC107818865, LOC107818935, LOC107818998, LOC107819009, LOC107819026, LOC107819034, LOC107819103, LOC107819112, LOC107819182,
LOC107819262, LOC107819298, LOC107819304, LOC107819377, LOC107819391, LOC107819398, LOC107819407, LOC107819481, LOC107819498, LOC107819505, LOC107819509, LOC107819510, LOC107819565, LOC107819573, LOC107819588, LOC107819599, LOC107819614, LOC107819669, LOC107819685, LOC107819686, LOC107819749, LOC107819788, LOC107819789, LOC107819889, LOC107819940,
LOC107819965, LOC107820030, LOC107820103, LOC107820153, LOC107820160, LOC107820186, LOC107820192, LOC107820196, LOC107820207, LOC107820214, LOC107820307, LOC107820308, LOC107820332, LOC107820353, LOC107820548, LOC107820549, LOC107820598, LOC107820624, LOC107820671, LOC107820682, LOC107820731, LOC107820767, LOC107820776, LOC107820861, LOC107820892,
LOC107820896, LOC107820916, LOC107820922, LOC107820938, LOC107820963, LOC107821021, LOC107821030, LOC107821043, LOC107821057, LOC107821068, LOC107821154, LOC107821193, LOC107821206, LOC107821210, LOC107821213, LOC107821236, LOC107821275, LOC107821290, LOC107821294, LOC107821359, LOC107821365, LOC107821425, LOC107821545, LOC107821586, LOC107821609,
LOC107821674, LOC107821699, LOC107821766, LOC107821781, LOC107821810, LOC107821948, LOC107821958, LOC107822011, LOC107822039, LOC107822051, LOC107822053, LOC107822100, LOC107822106, LOC107822121, LOC107822191, LOC107822291, LOC107822301, LOC107822369, LOC107822382, LOC107822478, LOC107822511, LOC107822536, LOC107822539, LOC107822591, LOC107822598,
LOC107822684, LOC107822811, LOC107822819, LOC107822852, LOC107822877, LOC107822893, LOC107822932, LOC107822961, LOC107823036, LOC107823067, LOC107823121, LOC107823234, LOC107823281, LOC107823284, LOC107823321, LOC107823488, LOC107823501, LOC107823525, LOC107823556, LOC107823562, LOC107823673, LOC107823694, LOC107823732, LOC107823739, LOC107823772,
LOC107823776, LOC107823840, LOC107824009, LOC107824095, LOC107824102, LOC107824171, LOC107824266, LOC107824278, LOC107824331, LOC107824366, LOC107824387, LOC107824393, LOC107824407, LOC107824437, LOC107824465, LOC107824539, LOC107824547, LOC107824552, LOC107824567, LOC107824725, LOC107824737, LOC107824769, LOC107824826, LOC107824835, LOC107824836,
LOC107824840, LOC107824841, LOC107824846, LOC107824861, LOC107824910, LOC107824974, LOC107824984, LOC107825026, LOC107825067, LOC107825093, LOC107825353, LOC107825356, LOC107825405, LOC107825412, LOC107825441, LOC107825488, LOC107825506, LOC107825507, LOC107825512, LOC107825524, LOC107825568, LOC107825597, LOC107825734, LOC107825738, LOC107825830,
LOC107825851, LOC107825894, LOC107825922, LOC107825994, LOC107826019, LOC107826027, LOC107826038, LOC107826375, LOC107826385, LOC107826415, LOC107826458, LOC107826464, LOC107826550, LOC107826555, LOC107826566, LOC107826567, LOC107826627, LOC107826711, LOC107826780, LOC107826844, LOC107826845, LOC107826924, LOC107826936, LOC107827014, LOC107827048,
LOC107827142, LOC107827167, LOC107827169, LOC107827208, LOC107827269, LOC107827272, LOC107827278, LOC107827320, LOC107827340, LOC107827351, LOC107827396, LOC107827412, LOC107827427, LOC107827435, LOC107827484, LOC107827485, LOC107827490, LOC107827494, LOC107827512, LOC107827513, LOC107827522, LOC107827524, LOC107827542, LOC107827557, LOC107827604,
LOC107827609, LOC107827657, LOC107827662, LOC107827686, LOC107827704, LOC107827763, LOC107827863, LOC107827865, LOC107827896, LOC107827902, LOC107827918, LOC107827927, LOC107827928, LOC107827948, LOC107827977, LOC107827987, LOC107827989, LOC107828067, LOC107828071, LOC107828090, LOC107828134, LOC107828140, LOC107828141, LOC107828278, LOC107828294,
LOC107828384, LOC107828398, LOC107828401, LOC107828419, LOC107828420, LOC107828519, LOC107828526, LOC107828578, LOC107828586, LOC107828593, LOC107828622, LOC107828654, LOC107828659, LOC107828730, LOC107828779, LOC107828857, LOC107828860, LOC107828898, LOC107828926, LOC107828970, LOC107829012, LOC107829054, LOC107829068, LOC107829142, LOC107829206,
LOC107829210, LOC107829214, LOC107829350, LOC107829362, LOC107829396, LOC107829400, LOC107829439, LOC107829462, LOC107829503, LOC107829552, LOC107829592, LOC107829673, LOC107829677, LOC107829693, LOC107829737, LOC107829846, LOC107829860, LOC107829894, LOC107829908, LOC107829914, LOC107829976, LOC107830047, LOC107830079, LOC107830097, LOC107830259,
LOC107830268, LOC107830326, LOC107830334, LOC107830390, LOC107830444, LOC107830452, LOC107830469, LOC107830659, LOC107830681, LOC107830693, LOC107830698, LOC107830699, LOC107830720, LOC107830740, LOC107830837, LOC107830993, LOC107831014, LOC107831029, LOC107831038, LOC107831043, LOC107831135, LOC107831138, LOC107831174, LOC107831192, LOC107831225,
LOC107831237, LOC107831324, LOC107831327, LOC107831399, LOC107831547, LOC107831574, LOC107831614, LOC107831657, LOC107831706, LOC107831708, LOC107831726, LOC107831941, LOC107831992, LOC107832016, LOC107832034, LOC107832054, LOC107832070, LOC107832098, LOC107832129, LOC107832145, LOC107832150, LOC107832165, LOC107832181, LOC107832207, LOC107832215,
LOC107832303, LOC107832318, LOC107832423, LOC107832425, LOC107832498, LOC107832534, LOC107832542, LOC107832569, LOC107832634, LOC107832682, LOC107832761, LOC107832765, LOC107832828, orf103a, orf105, orf119a, orf119c, orf120, orf120b, orf122, orf125f, orf134, orf143, orf151, orf214,
orf222, rps10, TRNAC-GCA, TRNAE-UUC, TRNAG-GCC, TRNAH-AUG, TRNAI-AAU, TRNAK-CUU, TRNAK-UUU, TRNAP-AGG, TRNAP-CGG, TRNAQ-UUG, TRNAR-ACG, TRNAR-UCG, TRNAS-GCU, TRNAT-AGU, trnR
